A KEGG organism pathway
Organism: Aspergillus clavatus (Eukaryotes > Fungi > Ascomycetes > Eurotiomycetes)
Derived from the reference map by orthology, which does not show that the pathway is active here.

## Reactions
- (3S)-3-Hydroxyacyl-CoA <=> trans-2,3-Dehydroacyl-CoA. (3S)-3-Hydroxyacyl-CoA <=> trans-2,3-Dehydroacyl-CoA + H2O (R02685, EC 4.2.1.17). Catalysed by enoyl-CoA hydratase: ACLA_044520, ACLA_069910.
- trans-2,3-Dehydroacyl-CoA => Acyl-CoA. Acyl-CoA + NADP+ <=> trans-2,3-Dehydroacyl-CoA + NADPH + H+ (R07162, EC 1.3.1.38). Catalysed by mitochondrial enoyl-[acyl-carrier protein] reductase / trans-2-enoyl-CoA reductase: ACLA_060640.
- (S)-Hydroxyhexanoyl-CoA <=> trans-Hex-2-enoyl-CoA. (S)-Hydroxyhexanoyl-CoA <=> trans-Hex-2-enoyl-CoA + H2O (R04749, EC 4.2.1.17). Catalysed by enoyl-CoA hydratase: ACLA_044520, ACLA_069910.
- trans-Hex-2-enoyl-CoA => Hexanoyl-CoA. trans-Hex-2-enoyl-CoA + NADPH + H+ <=> Hexanoyl-CoA + NADP+ (R06985, EC 1.3.1.38). Catalysed by mitochondrial enoyl-[acyl-carrier protein] reductase / trans-2-enoyl-CoA reductase: ACLA_060640.
- (S)-3-Hydroxyoctanoyl-CoA <=> trans-Oct-2-enoyl-CoA. (S)-3-Hydroxyoctanoyl-CoA <=> trans-Oct-2-enoyl-CoA + H2O (R04746, EC 4.2.1.17). Catalysed by enoyl-CoA hydratase: ACLA_044520, ACLA_069910.
- trans-Oct-2-enoyl-CoA => Octanoyl-CoA. Octanoyl-CoA + NADP+ <=> trans-Oct-2-enoyl-CoA + NADPH + H+ (R03776, EC 1.3.1.38). Catalysed by mitochondrial enoyl-[acyl-carrier protein] reductase / trans-2-enoyl-CoA reductase: ACLA_060640.
- (S)-Hydroxydecanoyl-CoA <=> trans-Dec-2-enoyl-CoA. (S)-Hydroxydecanoyl-CoA <=> trans-Dec-2-enoyl-CoA + H2O (R04744, EC 4.2.1.17). Catalysed by enoyl-CoA hydratase: ACLA_044520, ACLA_069910.
- trans-Dec-2-enoyl-CoA => Decanoyl-CoA. Decanoyl-CoA + NADP+ <=> trans-Dec-2-enoyl-CoA + NADPH + H+ (R04753, EC 1.3.1.38). Catalysed by mitochondrial enoyl-[acyl-carrier protein] reductase / trans-2-enoyl-CoA reductase: ACLA_060640.
- (S)-3-Hydroxydodecanoyl-CoA <=> 2-trans-Dodecenoyl-CoA. (S)-3-Hydroxydodecanoyl-CoA <=> 2-trans-Dodecenoyl-CoA + H2O (R04170, EC 4.2.1.17). Catalysed by enoyl-CoA hydratase: ACLA_044520, ACLA_069910.
- 2-trans-Dodecenoyl-CoA => Lauroyl-CoA. Lauroyl-CoA + NADP+ <=> 2-trans-Dodecenoyl-CoA + NADPH + H+ (R03856, EC 1.3.1.38). Catalysed by mitochondrial enoyl-[acyl-carrier protein] reductase / trans-2-enoyl-CoA reductase: ACLA_060640.
- (S)-3-Hydroxytetradecanoyl-CoA <=> trans-Tetradec-2-enoyl-CoA. (S)-3-Hydroxytetradecanoyl-CoA <=> trans-Tetradec-2-enoyl-CoA + H2O (R04740, EC 4.2.1.17). Catalysed by enoyl-CoA hydratase: ACLA_044520, ACLA_069910.
- trans-Tetradec-2-enoyl-CoA => Tetradecanoyl-CoA. Tetradecanoyl-CoA + NADP+ <=> trans-Tetradec-2-enoyl-CoA + NADPH + H+ (R03989, EC 1.3.1.38). Catalysed by mitochondrial enoyl-[acyl-carrier protein] reductase / trans-2-enoyl-CoA reductase: ACLA_060640.
- (S)-3-Hydroxyhexadecanoyl-CoA <=> trans-Hexadec-2-enoyl-CoA. (S)-3-Hydroxyhexadecanoyl-CoA <=> trans-Hexadec-2-enoyl-CoA + H2O (R04738, EC 4.2.1.17). Catalysed by enoyl-CoA hydratase: ACLA_044520, ACLA_069910.
- trans-Hexadec-2-enoyl-CoA => Palmitoyl-CoA. Palmitoyl-CoA + NADP+ <=> trans-Hexadec-2-enoyl-CoA + NADPH + H+ (R01278, EC 1.3.1.38). Catalysed by mitochondrial enoyl-[acyl-carrier protein] reductase / trans-2-enoyl-CoA reductase: ACLA_060640.
- Palmitoyl-CoA => Hexadecanoic acid. Palmitoyl-CoA + H2O <=> CoA + Hexadecanoic acid (R01274, EC 3.1.2.22). Catalysed by palmitoyl-protein thioesterase: ACLA_041310.
- Malonyl-CoA + Very-long-chain acyl-CoA => Very-long-chain 3-oxoacyl-CoA. Very-long-chain acyl-CoA + Malonyl-CoA <=> Very-long-chain 3-oxoacyl-CoA + CO2 + CoA (R10825, EC 2.3.1.199). Catalysed by fatty acid elongase 3: ACLA_002400.
- Very-long-chain 3-oxoacyl-CoA => Very-long-chain (3R)-3-hydroxyacyl-CoA. Very-long-chain (3R)-3-hydroxyacyl-CoA + NADP+ <=> Very-long-chain 3-oxoacyl-CoA + NADPH + H+ (R10826, EC 1.1.1.330). Catalysed by 17beta-estradiol 17-dehydrogenase / very-long-chain 3-oxoacyl-CoA reductase: ACLA_019100, ACLA_070510.
- Very-long-chain (3R)-3-hydroxyacyl-CoA => Very-long-chain trans-2,3-dehydroacyl-CoA. Very-long-chain (3R)-3-hydroxyacyl-CoA <=> Very-long-chain trans-2,3-dehydroacyl-CoA + H2O (R10827, EC 4.2.1.134). Catalysed by very-long-chain (3R)-3-hydroxyacyl-CoA dehydratase: ACLA_049480.
- Very-long-chain trans-2,3-dehydroacyl-CoA => Long-chain acyl-CoA. Very-long-chain acyl-CoA + NADP+ <=> Very-long-chain trans-2,3-dehydroacyl-CoA + NADPH + H+ (R10828, EC 1.3.1.93). Catalysed by very-long-chain enoyl-CoA reductase: ACLA_049930.

## Compounds on the reference map, across all species
Acetyl-CoA; Acyl-CoA; Malonyl-CoA; Butanoyl-CoA; Palmitoyl-CoA; Fatty acid; Hexadecanoic acid; 3-Oxoacyl-CoA; 2,3-Dehydroacyl-CoA; Long-chain fatty acid; (3S)-3-Hydroxyacyl-CoA; trans-2,3-Dehydroacyl-CoA; Lauroyl-CoA; Octanoyl-CoA; Tetradecanoyl-CoA; Long-chain acyl-CoA; 2-trans-Dodecenoyl-CoA; (S)-3-Hydroxyhexadecanoyl-CoA; 3-Oxopalmitoyl-CoA; (S)-3-Hydroxytetradecanoyl-CoA; 3-Oxotetradecanoyl-CoA; (S)-3-Hydroxydodecanoyl-CoA; 3-Oxododecanoyl-CoA; (S)-Hydroxydecanoyl-CoA; 3-Oxodecanoyl-CoA; (S)-3-Hydroxyoctanoyl-CoA; 3-Oxooctanoyl-CoA; (S)-Hydroxyhexanoyl-CoA; 3-Oxohexanoyl-CoA; Hexanoyl-CoA; trans-Hex-2-enoyl-CoA; trans-Hexadec-2-enoyl-CoA; trans-Tetradec-2-enoyl-CoA; Decanoyl-CoA; trans-Dec-2-enoyl-CoA; trans-Oct-2-enoyl-CoA; Very-long-chain acyl-CoA; Very-long-chain 3-oxoacyl-CoA; Very-long-chain (3R)-3-hydroxyacyl-CoA; Very-long-chain trans-2,3-dehydroacyl-CoA

Name of this pathway: Fatty acid elongation - Aspergillus clavatus
KEGG pathway act00062
Class: Metabolism > Lipid metabolism

## Modules complete in this genome
- Fatty acid elongation in endoplasmic reticulum (M00415)

## Related pathways
- Fatty acid degradation
